# Teichoic acid biosynthesis - Vibrio cholerae O1 O395
KEGG pathway vco00552
Organism: Vibrio cholerae O1 O395 (Prokaryotes > Bacteria > other Gammaproteobacteria > Vibrio)
Projected from a reference pathway through KEGG orthologs, so not all of it need apply to this organism.
Class: Metabolism > Glycan biosynthesis and metabolism

## Reactions
di-trans,poly-cis-Undecaprenyl diphosphate => di-trans,poly-cis-Undecaprenyl phosphate. di-trans,poly-cis-Undecaprenyl diphosphate + H2O <=> di-trans,poly-cis-Undecaprenyl phosphate + Orthophosphate (R05627, EC 3.6.1.27). Catalysed by undecaprenyl-diphosphatase: VC0395_A0054; undecaprenyl-diphosphatase: VC0395_A2063.
UDP-N-acetyl-alpha-D-glucosamine => UDP-2-acetamido-4-dehydro-2,6-dideoxyglucose. UDP-N-acetyl-alpha-D-glucosamine <=> UDP-2-acetamido-4-dehydro-2,6-dideoxyglucose + H2O (R10266, EC 4.2.1.135). Catalysed by UDP-N-acetylglucosamine 4,6-dehydratase: rfbU (VC0395_A2638).
